L-methionine biosynthesis via de novo pathway in Oryzias melastigma

Class: Amino-acid biosynthesis. Proteins placed by automatic annotation (unreviewed entries).

Other members. Genes: ENSOMEG00000019041.1 (A0A3B3CIE3), ENSOMEG00000003324.1 (A0A3B3D1H5), ENSOMEG00000016763.1 (A0A3B3DP87)
